Organism: Leucobacter aridicollis. Proteins placed by automatic annotation (unreviewed entries).

Sub-pathway: L-valine from pyruvate
Step 1 of 4: acetolactate synthase (EC 2.2.1.6). Genes: BJ960_002158 (A0A852R7D6), BJ960_002157 (A0A852RGL2)
  2 pyruvate + H(+) = (2S)-2-acetolactate + CO2 [RHEA:25249]
Step 2 of 4: ketol-acid reductoisomerase (NADP(+)) (EC 1.1.1.86); ketol-acid reductoisomerase [NAD(P)(+)] (EC 1.1.1.383). Genes: ilvC (BJ960_002156, A0A852QY78)
  (2R)-2,3-dihydroxy-3-methylbutanoate + NADP(+) = (2S)-2-acetolactate + NADPH + H(+) [RHEA:22068]
  (2R,3R)-2,3-dihydroxy-3-methylpentanoate + NADP(+) = (S)-2-ethyl-2-hydroxy-3-oxobutanoate + NADPH + H(+) [RHEA:13493]
Step 3 of 4: dihydroxy-acid dehydratase (EC 4.2.1.9). Genes: ilvD (BJ960_002159, A0A852RD90), ilvD (BJ960_001545, A0A852RJ66)
  (2R)-2,3-dihydroxy-3-methylbutanoate = 3-methyl-2-oxobutanoate + H2O [RHEA:24809]
  (2R,3R)-2,3-dihydroxy-3-methylpentanoate = (S)-3-methyl-2-oxopentanoate + H2O [RHEA:27694]
Step 4 of 4: branched-chain-amino-acid transaminase (EC 2.6.1.42). Genes: BJ960_001298 (A0A852R4N8)
  L-valine + 2-oxoglutarate = 3-methyl-2-oxobutanoate + L-glutamate [RHEA:24813]
  L-isoleucine + 2-oxoglutarate = (S)-3-methyl-2-oxopentanoate + L-glutamate [RHEA:24801]
  L-leucine + 2-oxoglutarate = 4-methyl-2-oxopentanoate + L-glutamate [RHEA:18321]

Pathway: L-valine biosynthesis (amino-acid biosynthesis) in Leucobacter aridicollis.
